One subsystem of 2583377.4 (emmamglass/ProbioticsAndWomensHealth), a genome-scale metabolic model of Saccharibacillus brassicae: 3 reactions and 10 genes.
The model file names no subsystems; reactions are grouped by the subsystem or pathway that their identifiers have in BiGG, VMH, KEGG or MetaCyc, so a group may be only a fragment of its pathway.
Gene identifiers with a prefix, such as sals:SLNWT_3889, appear to be sequence matches in KEGG and can belong to other species.

reaction | equation | compartment | EC | gene rule | PMID
6-Oxohexanoate:NADP oxidoreductase | 6-Oxohexanoate + H2O + NADP <=> Adipate + NADPH + 2 H+ | cytosol | 1.2.1.4, 1.2.1.63 | sals:SLNWT_3889 | -
epsilon-Caprolactone lactonohydrolase | 2-Oxepanone + H2O => 6-Hydroxyhexanoate + H+ | cytosol | 3.1.1.-, 3.1.1.17 | pbr:PB2503_06407 or lmoi:VV02_08280 or seq:SZO_15360 or lmoi:VV02_16325 or mbah:HYN46_02885 | -
N-cyclohexylformamide hydro-lyase | N-Cyclohexylformamide + H+ <=> Cyclohexyl isocyanide + H2O | cytosol | 4.2.1.103 | fbt:D770_14670 or llo:LLO_0768 or afi:Acife_1491 or strp:F750_6207 | -

Subsystem: Caprolactam degradation